Propanoate degradation in Aeromicrobium endophyticum

Class: Organic acid metabolism. Proteins placed by automatic annotation (unreviewed entries).

Member: aconitate hydratase (EC 4.2.1.3). Genes: acnA (DX116_14215, A0A371P536)
  citrate = D-threo-isocitrate [RHEA:10336]
Member: 3-isopropylmalate dehydratase (EC 4.2.1.33). Genes: leuC (DX116_15855, A0A371P3R6)
  (2R,3S)-3-isopropylmalate = (2S)-2-isopropylmalate [RHEA:32287]
